Protein lipoylation via exogenous pathway in Testicularia cyperi

Class: Protein modification. Proteins placed by automatic annotation (unreviewed entries).

Other members. Genes: BCV70DRAFT_146311 (A0A317Y2C7)
